One subsystem of EMBL GEMs Duganella zoogloeoides ATCC 25935, a genome-scale metabolic model of Duganella zoogloeoides ATCC 25935: 158 reactions and 21 genes (part 2 of 2).
The model file names no subsystems; reactions are grouped by the subsystem or pathway that their identifiers have in BiGG, VMH, KEGG or MetaCyc, so a group may be only a fragment of its pathway.

82. 2-acyl-glycerophospho-glycerol acyltransferase (n-C18:0)
   2-Acyl-sn-glycero-3-phosphoglycerol (n-C18:0) + ATP + Octadecanoate (n-C18:0) → AMP + Phosphatidylglycerol (dioctadecanoyl, n-C18:0) + Diphosphate  (cytosol)
   Genes: F460_RS0104710 [WP_019920533_1] or F460_RS0100570 [WP_026636900_1]

83. Lysophospholipase L2 (2-acylglycerophosphotidate, n-C18:1)
   2-octadec-11-enoyl-sn-glycerol 3-phosphate + H2O → Glycerol 3-phosphate + 2 H+ + Octadecenoate (n-C18:1)  (cytosol)

84. 2-acyl-glycerophospho-ethanolamine acyltransferase (n-C18:1)
   2-Acyl-sn-glycero-3-phosphoethanolamine (n-C18:1) + ATP + Octadecenoate (n-C18:1) → AMP + Phosphatidylethanolamine (dioctadec-11-enoyl, n-C18:1) + Diphosphate  (cytosol)
   Genes: F460_RS0104710 [WP_019920533_1] or F460_RS0100570 [WP_026636900_1]

85. 2-acyl-glycerophospho-glycerol acyltransferase (n-C18:1)
   2-Acyl-sn-glycero-3-phosphoglycerol (n-C18:1) + ATP + Octadecenoate (n-C18:1) → AMP + Phosphatidylglycerol (dioctadec-11-enoyl, n-C18:1) + Diphosphate  (cytosol)
   Genes: F460_RS0104710 [WP_019920533_1] or F460_RS0100570 [WP_026636900_1]

86. Lysophospholipase L2 (2-acylglycerophosphoethanolamine, n-C16:0), EC 3.1.1.5
   2-Acyl-sn-glycero-3-phosphoethanolamine (n-C16:0) + H2O → Sn-Glycero-3-phosphoethanolamine + H+ + Hexadecanoate (n-C16:0)  (cytosol)
   Genes: F460_RS0115930 [WP_019922729_1]

87. Glycerophosphodiester phosphodiesterase (Glycerophosphoethanolamine), EC 3.1.4.46
   Sn-Glycero-3-phosphoethanolamine + H2O → Ethanolamine + Glycerol 3-phosphate + H+  (cytosol)
   Genes: ugpQ [WP_019921699_1] or F460_RS0115955 [WP_084670020_1]

88. Lysophospholipase L2 (2-acylglycerophosphoethanolamine, n-C18:0), EC 3.1.1.5
   2-Acyl-sn-glycero-3-phosphoethanolamine (n-C18:0) + H2O → Sn-Glycero-3-phosphoethanolamine + H+ + Octadecanoate (n-C18:0)  (cytosol)
   Genes: F460_RS0115930 [WP_019922729_1]

89. Phosphatidylglycerol phosphate phosphatase (periplasm, n-C14:0), EC 3.1.3.27
   H2O + Phosphatidylglycerophosphate (didodecanoyl, n-C12:0) → Phosphatidylglycerol (didodecanoyl, n-C12:0) + Phosphate  (periplasm)

90. Phospholipase A1 (phosphatidylglycerol, n-C12:0) (periplasm)
   H2O + Phosphatidylglycerol (didodecanoyl, n-C12:0) → 2-Acyl-sn-glycero-3-phosphoglycerol (n-C12:0) + Dodecanoate (n-C12:0) + H+  (periplasm)
   Genes: F460_RS0108205 [WP_040377590_1]

91. Phospholipase A2 (phosphatidylglycerol, n-C12:0) (periplasm)
   H2O + Phosphatidylglycerol (didodecanoyl, n-C12:0) → 1-Acyl-sn-glycero-3-phosphoglycerol (n-C12:0) + Dodecanoate (n-C12:0) + H+  (periplasm)
   Genes: F460_RS0108205 [WP_040377590_1]

92. Lysophospholipase L1 (2-acylglycerophosphoglycerol, n-C12:0) (periplasm)
   1-Acyl-sn-glycero-3-phosphoglycerol (n-C12:0) + H2O → Dodecanoate (n-C12:0) + Glycerophosphoglycerol + H+  (periplasm)
   Genes: WP_019921011.1

93. Phosphatidylglycerol phosphate phosphatase (periplasm, n-C14:0)
   H2O + Phosphatidylglycerophosphate (ditetradecanoyl, n-C14:0) → Phosphatidylglycerol (ditetradecanoyl, n-C14:0) + Phosphate  (periplasm)

94. Phospholipase A1 (phosphatidylglycerol, n-C14:0) (periplasm)
   H2O + Phosphatidylglycerol (ditetradecanoyl, n-C14:0) → 2-Acyl-sn-glycero-3-phosphoglycerol (n-C14:0) + H+ + Tetradecanoate (n-C14:0)  (periplasm)
   Genes: F460_RS0108205 [WP_040377590_1]

95. Phospholipase A2 (phosphatidylglycerol, n-C14:0) (periplasm)
   H2O + Phosphatidylglycerol (ditetradecanoyl, n-C14:0) → 1-Acyl-sn-glycero-3-phosphoglycerol (n-C14:0) + H+ + Tetradecanoate (n-C14:0)  (periplasm)
   Genes: F460_RS0108205 [WP_040377590_1]

96. Lysophospholipase L1 (2-acylglycerophosphoglycerol, n-C14:0) (periplasm)
   1-Acyl-sn-glycero-3-phosphoglycerol (n-C14:0) + H2O → Glycerophosphoglycerol + H+ + Tetradecanoate (n-C14:0)  (periplasm)
   Genes: WP_019921011.1

97. Phosphatidylglycerol phosphate phosphatase (periplasm, n-C14:1)
   H2O + Phosphatidylglycerophosphate (ditetradec-7-enoyl, n-C14:1) → Phosphatidylglycerol (ditetradec-7-enoyl, n-C14:1) + Phosphate  (periplasm)

98. Phospholipase A1 (phosphatidylglycerol, n-C14:1) (periplasm)
   H2O + Phosphatidylglycerol (ditetradec-7-enoyl, n-C14:1) → 2-Acyl-sn-glycero-3-phosphoglycerol (n-C14:1) + H+ + Tetradecenoate (n-C14:1)  (periplasm)
   Genes: F460_RS0108205 [WP_040377590_1]

99. Phospholipase A2 (phosphatidylglycerol, n-C14:1) (periplasm)
   H2O + Phosphatidylglycerol (ditetradec-7-enoyl, n-C14:1) → 1-Acyl-sn-glycero-3-phosphoglycerol (n-C14:1) + H+ + Tetradecenoate (n-C14:1)  (periplasm)
   Genes: F460_RS0108205 [WP_040377590_1]

100. Lysophospholipase L1 (2-acylglycerophosphoglycerol, n-C14:1) (periplasm)
   1-Acyl-sn-glycero-3-phosphoglycerol (n-C14:1) + H2O → Glycerophosphoglycerol + H+ + Tetradecenoate (n-C14:1)  (periplasm)
   Genes: WP_019921011.1

101. Phosphatidylglycerol phosphate phosphatase (periplasm, n-C16:0), EC 3.1.3.27
   H2O + Phosphatidylglycerophosphate (dihexadecanoyl, n-C16:0) → Phosphatidylglycerol (dihexadecanoyl, n-C16:0) + Phosphate  (periplasm)

102. Phospholipase A1 (phosphatidylglycerol, n-C16:0) (periplasm)
   H2O + Phosphatidylglycerol (dihexadecanoyl, n-C16:0) → 2-Acyl-sn-glycero-3-phosphoglycerol (n-C16:0) + H+ + Hexadecanoate (n-C16:0)  (periplasm)
   Genes: F460_RS0108205 [WP_040377590_1]

103. Phospholipase A2 (phosphatidylglycerol, n-C16:0) (periplasm)
   H2O + Phosphatidylglycerol (dihexadecanoyl, n-C16:0) → 1-Acyl-sn-glycero-3-phosphoglycerol (n-C16:0) + H+ + Hexadecanoate (n-C16:0)  (periplasm)
   Genes: F460_RS0108205 [WP_040377590_1]

104. Lysophospholipase L1 (2-acylglycerophosphoglycerol, n-C16:0) (periplasm)
   1-Acyl-sn-glycero-3-phosphoglycerol (n-C16:0) + H2O → Glycerophosphoglycerol + H+ + Hexadecanoate (n-C16:0)  (periplasm)
   Genes: WP_019921011.1

105. Phosphatidylglycerol phosphate phosphatase (periplasm, n-C16:1), EC 3.1.3.27
   H2O + Phosphatidylglycerophosphate (dihexadec-9-enoyl, n-C16:1) → Phosphatidylglycerol (dihexadec-9-enoyl, n-C16:1) + Phosphate  (periplasm)

106. Phospholipase A1 (phosphatidylglycerol, n-C16:1) (periplasm)
   H2O + Phosphatidylglycerol (dihexadec-9-enoyl, n-C16:1) → 2-Acyl-sn-glycero-3-phosphoglycerol (n-C16:1) + H+ + Hexadecenoate (n-C16:1)  (periplasm)
   Genes: F460_RS0108205 [WP_040377590_1]

107. Phospholipase A2 (phosphatidylglycerol, n-C16:1) (periplasm)
   H2O + Phosphatidylglycerol (dihexadec-9-enoyl, n-C16:1) → 1-Acyl-sn-glycero-3-phosphoglycerol (n-C16:1) + H+ + Hexadecenoate (n-C16:1)  (periplasm)
   Genes: F460_RS0108205 [WP_040377590_1]

108. Lysophospholipase L1 (2-acylglycerophosphoglycerol, n-C16:1) (periplasm)
   1-Acyl-sn-glycero-3-phosphoglycerol (n-C16:1) + H2O → Glycerophosphoglycerol + H+ + Hexadecenoate (n-C16:1)  (periplasm)
   Genes: WP_019921011.1

109. Phosphatidylglycerol phosphate phosphatase (periplasm, n-C18:0), EC 3.1.3.27
   H2O + Phosphatidylglycerophosphate (dioctadecanoyl, n-C18:0) → Phosphatidylglycerol (dioctadecanoyl, n-C18:0) + Phosphate  (periplasm)

110. Phospholipase A1 (phosphatidylglycerol, n-C18:0) (periplasm)
   H2O + Phosphatidylglycerol (dioctadecanoyl, n-C18:0) → 2-Acyl-sn-glycero-3-phosphoglycerol (n-C18:0) + H+ + Octadecanoate (n-C18:0)  (periplasm)
   Genes: F460_RS0108205 [WP_040377590_1]

111. Phospholipase A2 (phosphatidylglycerol, n-C18:0) (periplasm)
   H2O + Phosphatidylglycerol (dioctadecanoyl, n-C18:0) → 1-Acyl-sn-glycero-3-phosphoglycerol (n-C18:0) + H+ + Octadecanoate (n-C18:0)  (periplasm)
   Genes: F460_RS0108205 [WP_040377590_1]

112. Lysophospholipase L1 (2-acylglycerophosphoglycerol, n-C18:0) (periplasm)
   1-Acyl-sn-glycero-3-phosphoglycerol (n-C18:0) + H2O → Glycerophosphoglycerol + H+ + Octadecanoate (n-C18:0)  (periplasm)
   Genes: WP_019921011.1

113. Phosphatidylglycerol phosphate phosphatase (periplasm, n-C18:1), EC 3.1.3.27
   H2O + Phosphatidylglycerophosphate (dioctadec-11-enoyl, n-C18:1) → Phosphatidylglycerol (dioctadec-11-enoyl, n-C18:1) + Phosphate  (periplasm)

114. Phospholipase A1 (phosphatidylglycerol, n-C18:1) (periplasm)
   H2O + Phosphatidylglycerol (dioctadec-11-enoyl, n-C18:1) → 2-Acyl-sn-glycero-3-phosphoglycerol (n-C18:1) + H+ + Octadecenoate (n-C18:1)  (periplasm)
   Genes: F460_RS0108205 [WP_040377590_1]

115. Phospholipase A2 (phosphatidylglycerol, n-C18:1) (periplasm)
   H2O + Phosphatidylglycerol (dioctadec-11-enoyl, n-C18:1) → 1-Acyl-sn-glycero-3-phosphoglycerol (n-C18:1) + H+ + Octadecenoate (n-C18:1)  (periplasm)
   Genes: F460_RS0108205 [WP_040377590_1]

116. Lysophospholipase L1 (2-acylglycerophosphoglycerol, n-C18:1) (periplasm)
   1-Acyl-sn-glycero-3-phosphoglycerol (n-C18:1) + H2O → Glycerophosphoglycerol + H+ + Octadecenoate (n-C18:1)  (periplasm)
   Genes: WP_019921011.1

117. Phospholipase A1 (phosphatidate, n-C12:0) (periplasm), EC 3.1.1.32
   H2O + 1,2-didodecanoyl-sn-glycerol 3-phosphate → 2-dodecanoyl-sn-glycerol 3-phosphate + Dodecanoate (n-C12:0)  (periplasm)
   Genes: F460_RS0108205 [WP_040377590_1]

118. Phospholipase A1 (phosphatidate, n-C14:0) (periplasm), EC 3.1.1.32
   H2O + 1,2-ditetradecanoyl-sn-glycerol 3-phosphate → 2-tetradecanoyl-sn-glycerol 3-phosphate + Tetradecanoate (n-C14:0)  (periplasm)
   Genes: F460_RS0108205 [WP_040377590_1]

119. Phospholipase A1 (phosphatidate, n-C14:1) (periplasm), EC 3.1.1.32
   H2O + 1,2-ditetradec-7-enoyl-sn-glycerol 3-phosphate → 2-tetradec-7-enoyl-sn-glycerol 3-phosphate + Tetradecenoate (n-C14:1)  (periplasm)
   Genes: F460_RS0108205 [WP_040377590_1]

120. Phospholipase A1 (phosphatidate, n-C16:0) (periplasm), EC 3.1.1.32
   H2O + 1,2-dihexadecanoyl-sn-glycerol 3-phosphate → 2-hexadecanoyl-sn-glycerol 3-phosphate + Hexadecanoate (n-C16:0)  (periplasm)
   Genes: F460_RS0108205 [WP_040377590_1]

121. Phospholipase A1 (phosphatidate, n-C16:1) (periplasm)
   H2O + 1,2-dihexadec-9-enoyl-sn-glycerol 3-phosphate → 2-hexadec-9-enoyl-sn-glycerol 3-phosphate + Hexadecenoate (n-C16:1)  (periplasm)
   Genes: F460_RS0108205 [WP_040377590_1]

122. Phospholipase A1 (phosphatidate, n-C18:0) (periplasm), EC 3.1.1.32
   H2O + 1,2-dioctadecanoyl-sn-glycerol 3-phosphate → 2-octadecanoyl-sn-glycerol 3-phosphate + Octadecanoate (n-C18:0)  (periplasm)
   Genes: F460_RS0108205 [WP_040377590_1]

123. Phospholipase A1 (phosphatidate, n-C18:1) (periplasm)
   H2O + 1,2-dioctadec-11-enoyl-sn-glycerol 3-phosphate → 2-octadec-11-enoyl-sn-glycerol 3-phosphate + Octadecenoate (n-C18:1)  (periplasm)
   Genes: F460_RS0108205 [WP_040377590_1]

124. Phospholipase A1 (phosphatidylethanolamine, n-C12:0) (periplasm)
   H2O + Phosphatidylethanolamine (didodecanoyl, n-C12:0) → 2-Acyl-sn-glycero-3-phosphoethanolamine (n-C12:0) + Dodecanoate (n-C12:0) + H+  (periplasm)
   Genes: F460_RS0108205 [WP_040377590_1]

125. Phospholipase A1 (phosphatidylethanolamine, n-C14:0) (periplasm)
   H2O + Phosphatidylethanolamine (ditetradecanoyl, n-C14:0) → 2-Acyl-sn-glycero-3-phosphoethanolamine (n-C14:0) + H+ + Tetradecanoate (n-C14:0)  (periplasm)
   Genes: F460_RS0108205 [WP_040377590_1]

126. Phospholipase A1 (phosphatidylethanolamine, n-C14:1) (periplasm)
   H2O + Phosphatidylethanolamine (ditetradec-7-enoyl, n-C14:1) → 2-Acyl-sn-glycero-3-phosphoethanolamine (n-C14:1) + H+ + Tetradecenoate (n-C14:1)  (periplasm)
   Genes: F460_RS0108205 [WP_040377590_1]

127. Phospholipase A1 (phosphatidylethanolamine, n-C16:0) (periplasm), EC 3.1.1.32
   H2O + Phosphatidylethanolamine (dihexadecanoyl, n-C16:0) → 2-Acyl-sn-glycero-3-phosphoethanolamine (n-C16:0) + H+ + Hexadecanoate (n-C16:0)  (periplasm)
   Genes: F460_RS0108205 [WP_040377590_1]

128. Phospholipase A1 (phosphatidylethanolamine, n-C16:1) (periplasm)
   H2O + Phosphatidylethanolamine (dihexadec-9enoyl, n-C16:1) → 2-Acyl-sn-glycero-3-phosphoethanolamine (n-C16:1) + H+ + Hexadecenoate (n-C16:1)  (periplasm)
   Genes: F460_RS0108205 [WP_040377590_1]

129. Phospholipase A1 (phosphatidylethanolamine, n-C18:0) (periplasm), EC 3.1.1.32
   H2O + Phosphatidylethanolamine (dioctadecanoyl, n-C18:0) → 2-Acyl-sn-glycero-3-phosphoethanolamine (n-C18:0) + H+ + Octadecanoate (n-C18:0)  (periplasm)
   Genes: F460_RS0108205 [WP_040377590_1]

130. Phospholipase A1 (phosphatidylethanolamine, n-C18:1) (periplasm)
   H2O + Phosphatidylethanolamine (dioctadec-11-enoyl, n-C18:1) → 2-Acyl-sn-glycero-3-phosphoethanolamine (n-C18:1) + H+ + Octadecenoate (n-C18:1)  (periplasm)
   Genes: F460_RS0108205 [WP_040377590_1]

131. Phospholipase A2 (phosphatidate, n-C12:0) (periplasm), EC 3.1.1.4
   H2O + 1,2-didodecanoyl-sn-glycerol 3-phosphate → 1-dodecanoyl-sn-glycerol 3-phosphate + Dodecanoate (n-C12:0) + H+  (periplasm)
   Genes: F460_RS0108205 [WP_040377590_1]

132. Lysophospholipase L1 (2-acylglycerophosphotidate, n-C12:0) (periplasm), EC 3.1.1.5
   1-dodecanoyl-sn-glycerol 3-phosphate + H2O → Dodecanoate (n-C12:0) + Glycerol 3-phosphate + H+  (periplasm)
   Genes: WP_019921011.1

133. Phospholipase A2 (phosphatidate, n-C14:0) (periplasm), EC 3.1.1.4
   H2O + 1,2-ditetradecanoyl-sn-glycerol 3-phosphate → 1-tetradecanoyl-sn-glycerol 3-phosphate + H+ + Tetradecanoate (n-C14:0)  (periplasm)
   Genes: F460_RS0108205 [WP_040377590_1]

134. Lysophospholipase L1 (2-acylglycerophosphotidate, n-C14:0) (periplasm), EC 3.1.1.5
   1-tetradecanoyl-sn-glycerol 3-phosphate + H2O → Glycerol 3-phosphate + H+ + Tetradecanoate (n-C14:0)  (periplasm)
   Genes: WP_019921011.1

135. Phospholipase A2 (phosphatidate, n-C14:1) (periplasm), EC 3.1.1.4
   H2O + 1,2-ditetradec-7-enoyl-sn-glycerol 3-phosphate → 1-tetradec-7-enoyl-sn-glycerol 3-phosphate + H+ + Tetradecenoate (n-C14:1)  (periplasm)
   Genes: F460_RS0108205 [WP_040377590_1]

136. Lysophospholipase L1 (2-acylglycerophosphotidate, n-C14:1) (periplasm), EC 3.1.1.5
   1-tetradec-7-enoyl-sn-glycerol 3-phosphate + H2O → Glycerol 3-phosphate + H+ + Tetradecenoate (n-C14:1)  (periplasm)
   Genes: WP_019921011.1

137. Phospholipase A2 (phosphatidate, n-C16:0) (periplasm), EC 3.1.1.4
   H2O + 1,2-dihexadecanoyl-sn-glycerol 3-phosphate → 1-hexadecanoyl-sn-glycerol 3-phosphate + H+ + Hexadecanoate (n-C16:0)  (periplasm)
   Genes: F460_RS0108205 [WP_040377590_1]

138. Lysophospholipase L1 (2-acylglycerophosphotidate, n-C16:0) (periplasm), EC 3.1.1.5
   1-hexadecanoyl-sn-glycerol 3-phosphate + H2O → Glycerol 3-phosphate + H+ + Hexadecanoate (n-C16:0)  (periplasm)
   Genes: WP_019921011.1

139. Phospholipase A2 (phosphatidate, n-C16:1) (periplasm)
   H2O + 1,2-dihexadec-9-enoyl-sn-glycerol 3-phosphate → 1-hexadec-9-enoyl-sn-glycerol 3-phosphate + H+ + Hexadecenoate (n-C16:1)  (periplasm)
   Genes: F460_RS0108205 [WP_040377590_1]

140. Lysophospholipase L1 (2-acylglycerophosphotidate, n-C16:1) (periplasm)
   1-hexadec-9-enoyl-sn-glycerol 3-phosphate + H2O → Glycerol 3-phosphate + H+ + Hexadecenoate (n-C16:1)  (periplasm)
   Genes: WP_019921011.1

141. Phospholipase A2 (phosphatidate, n-C18:0) (periplasm), EC 3.1.1.4
   H2O + 1,2-dioctadecanoyl-sn-glycerol 3-phosphate → 1-octadecanoyl-sn-glycerol 3-phosphate + H+ + Octadecanoate (n-C18:0)  (periplasm)
   Genes: F460_RS0108205 [WP_040377590_1]

142. Lysophospholipase L1 (2-acylglycerophosphotidate, n-C18:0) (periplasm), EC 3.1.1.5
   1-octadecanoyl-sn-glycerol 3-phosphate + H2O → Glycerol 3-phosphate + H+ + Octadecanoate (n-C18:0)  (periplasm)
   Genes: WP_019921011.1

143. Phospholipase A2 (phosphatidate, n-C18:1) (periplasm)
   H2O + 1,2-dioctadec-11-enoyl-sn-glycerol 3-phosphate → 1-octadec-11-enoyl-sn-glycerol 3-phosphate + H+ + Octadecenoate (n-C18:1)  (periplasm)
   Genes: F460_RS0108205 [WP_040377590_1]

144. Lysophospholipase L1 (2-acylglycerophosphotidate, n-C18:1) (periplasm)
   1-octadec-11-enoyl-sn-glycerol 3-phosphate + H2O → Glycerol 3-phosphate + H+ + Octadecenoate (n-C18:1)  (periplasm)
   Genes: WP_019921011.1

145. Phospholipase A2 (phosphatidylethanolamine, n-C12:0) (periplasm)
   H2O + Phosphatidylethanolamine (didodecanoyl, n-C12:0) → 1-Acyl-sn-glycero-3-phosphoethanolamine (n-C12:0) + Dodecanoate (n-C12:0) + H+  (periplasm)
   Genes: F460_RS0108205 [WP_040377590_1]

146. Lysophospholipase L1 (2-acylglycerophosphoethanolamine, n-C12:0) (periplasm)
   1-Acyl-sn-glycero-3-phosphoethanolamine (n-C12:0) + H2O → Dodecanoate (n-C12:0) + Sn-Glycero-3-phosphoethanolamine + H+  (periplasm)
   Genes: WP_019921011.1

147. Phospholipase A2 (phosphatidylethanolamine, n-C14:0) (periplasm)
   H2O + Phosphatidylethanolamine (ditetradecanoyl, n-C14:0) → 1-Acyl-sn-glycero-3-phosphoethanolamine (n-C14:0) + H+ + Tetradecanoate (n-C14:0)  (periplasm)
   Genes: F460_RS0108205 [WP_040377590_1]

148. Lysophospholipase L1 (2-acylglycerophosphoethanolamine, n-C14:0) (periplasm)
   1-Acyl-sn-glycero-3-phosphoethanolamine (n-C14:0) + H2O → Sn-Glycero-3-phosphoethanolamine + H+ + Tetradecanoate (n-C14:0)  (periplasm)
   Genes: WP_019921011.1

149. Phospholipase A2 (phosphatidylethanolamine, n-C14:1) (periplasm)
   H2O + Phosphatidylethanolamine (ditetradec-7-enoyl, n-C14:1) → 1-Acyl-sn-glycero-3-phosphoethanolamine (n-C14:1) + H+ + Tetradecenoate (n-C14:1)  (periplasm)
   Genes: F460_RS0108205 [WP_040377590_1]

150. Lysophospholipase L1 (2-acylglycerophosphoethanolamine, n-C14:1) (periplasm)
   1-Acyl-sn-glycero-3-phosphoethanolamine (n-C14:1) + H2O → Sn-Glycero-3-phosphoethanolamine + H+ + Tetradecenoate (n-C14:1)  (periplasm)
   Genes: WP_019921011.1

151. Phospholipase A2 (phosphatidylethanolamine, n-C16:0) (periplasm)
   H2O + Phosphatidylethanolamine (dihexadecanoyl, n-C16:0) → 1-Acyl-sn-glycero-3-phosphoethanolamine (n-C16:0) + H+ + Hexadecanoate (n-C16:0)  (periplasm)
   Genes: F460_RS0108205 [WP_040377590_1]

152. Lysophospholipase L1 (2-acylglycerophosphoethanolamine, n-C16:0) (periplasm)
   1-Acyl-sn-glycero-3-phosphoethanolamine (n-C16:0) + H2O → Sn-Glycero-3-phosphoethanolamine + H+ + Hexadecanoate (n-C16:0)  (periplasm)
   Genes: WP_019921011.1

153. Phospholipase A2 (phosphatidylethanolamine, n-C16:1) (periplasm)
   H2O + Phosphatidylethanolamine (dihexadec-9enoyl, n-C16:1) → 1-Acyl-sn-glycero-3-phosphoethanolamine (n-C16:1) + H+ + Hexadecenoate (n-C16:1)  (periplasm)
   Genes: F460_RS0108205 [WP_040377590_1]

154. Lysophospholipase L1 (2-acylglycerophosphoethanolamine, n-C16:1) (periplasm)
   1-Acyl-sn-glycero-3-phosphoethanolamine (n-C16:1) + H2O → Sn-Glycero-3-phosphoethanolamine + H+ + Hexadecenoate (n-C16:1)  (periplasm)
   Genes: WP_019921011.1

155. Phospholipase A2 (phosphatidylethanolamine, n-C18:0) (periplasm)
   H2O + Phosphatidylethanolamine (dioctadecanoyl, n-C18:0) → 1-Acyl-sn-glycero-3-phosphoethanolamine (n-C18:0) + H+ + Octadecanoate (n-C18:0)  (periplasm)
   Genes: F460_RS0108205 [WP_040377590_1]

156. Lysophospholipase L1 (2-acylglycerophosphoethanolamine, n-C18:0) (periplasm)
   1-Acyl-sn-glycero-3-phosphoethanolamine (n-C18:0) + H2O → Sn-Glycero-3-phosphoethanolamine + H+ + Octadecanoate (n-C18:0)  (periplasm)
   Genes: WP_019921011.1

157. Phospholipase A2 (phosphatidylethanolamine, n-C18:1) (periplasm)
   H2O + Phosphatidylethanolamine (dioctadec-11-enoyl, n-C18:1) → 1-Acyl-sn-glycero-3-phosphoethanolamine (n-C18:1) + H+ + Octadecenoate (n-C18:1)  (periplasm)
   Genes: F460_RS0108205 [WP_040377590_1]

158. Lysophospholipase L1 (2-acylglycerophosphoethanolamine, n-C18:1) (periplasm)
   1-Acyl-sn-glycero-3-phosphoethanolamine (n-C18:1) + H2O → Sn-Glycero-3-phosphoethanolamine + H+ + Octadecenoate (n-C18:1)  (periplasm)
   Genes: WP_019921011.1

Subsystem: Glycerophospholipid metabolism